Solute transport > carrier-mediated transport > CDF superfamily > CDF family > metal cation transporter
Oryza sativa ssp. japonica, MapMan bin assignment (PLAZA 5.0)

Identifier: 24.2.9.2.4
Parent bin: Solute transport > carrier-mediated transport > CDF superfamily > CDF family

Genes assigned to this bin (1):
- LOC9269174 (metal tolerance protein C4)
